Mycolic acid biosynthesis in Actinopolyspora mortivallis

Class: Lipid metabolism. Proteins placed by automatic annotation (unreviewed entries).

Member: enoyl-[acyl-carrier-protein] reductase (NADH) (EC 1.3.1.9). Genes: CEP50_09040 (A0A2T0GXB6)
  a 2,3-saturated acyl-[ACP] + NAD(+) = a (2E)-enoyl-[ACP] + NADH + H(+) [RHEA:10240]
